Reactions with no subsystem in Henningerozyma blattae (part 2 of 11)
Subsystem of Tetrapisispora_blattae (Yeast-Species-GEMs, models), a genome-scale metabolic model of Henningerozyma blattae. It holds 1863 reactions and 353 genes.

- inositol phosphomannosylinositol phosphoceramide A (C26) [Golgi] => 1.32658 inositol phosphomannosylinositol phosphoceramide backbone [Golgi] + 0.284483 C18:0 chain [cytoplasm] + 0.396698 C26:0 chain [cytoplasm]. inositol phosphomannosylinositol phosphoceramide A (C26) [Golgi] SLIME rxn, no gene assigned. NOTES: pseudo-reaction part of the SLIMEr formalism (PR #112); units in mg/gDWh
- inositol phosphomannosylinositol phosphoceramide A (C26) [Golgi] <=> inositol phosphomannosylinositol phosphoceramide A (C26) [endoplasmic reticulum]. M(IP)2C transport, no gene assigned.
- mannosylinositol phosphorylceramide A (C26) [Golgi] + 1-phosphatidyl-1D-myo-inositol (1-16:1, 2-16:1) [Golgi membrane] => inositol phosphomannosylinositol phosphoceramide A (C26) [Golgi] + diglyceride (1-16:1, 2-16:1) [Golgi membrane]. inositolphosphotransferase (PI (1-16:1, 2-16:1) MIPC-A (C26)) (EC 2.-.-.-), encoded by IPT1.
- mannosylinositol phosphorylceramide A (C26) [Golgi] + 1-phosphatidyl-1D-myo-inositol (1-18:0, 2-16:1) [Golgi membrane] => inositol phosphomannosylinositol phosphoceramide A (C26) [Golgi] + diglyceride (1-18:0, 2-16:1) [Golgi membrane]. inositolphosphotransferase (PI (1-18:0, 2-16:1) MIPC-A (C26)) (EC 2.-.-.-), encoded by IPT1.
- mannosylinositol phosphorylceramide A (C26) [Golgi] + 1-phosphatidyl-1D-myo-inositol (1-18:1, 2-16:1) [Golgi membrane] => inositol phosphomannosylinositol phosphoceramide A (C26) [Golgi] + diglyceride (1-18:1, 2-16:1) [Golgi membrane]. inositolphosphotransferase (PI (1-18:1, 2-16:1) MIPC-A (C26)) (EC 2.-.-.-), encoded by IPT1.
- mannosylinositol phosphorylceramide A (C26) [Golgi] + 1-phosphatidyl-1D-myo-inositol (1-16:0, 2-18:1) [Golgi membrane] => inositol phosphomannosylinositol phosphoceramide A (C26) [Golgi] + diglyceride (1-16:0, 2-18:1) [Golgi membrane]. inositolphosphotransferase (PI (1-16:0, 2-18:1) MIPC-A (C26)) (EC 2.-.-.-), encoded by IPT1.
- mannosylinositol phosphorylceramide A (C26) [Golgi] + 1-phosphatidyl-1D-myo-inositol (1-16:1, 2-18:1) [Golgi membrane] => inositol phosphomannosylinositol phosphoceramide A (C26) [Golgi] + diglyceride (1-16:1, 2-18:1) [Golgi membrane]. inositolphosphotransferase (PI (1-16:1, 2-18:1) MIPC-A (C26)) (EC 2.-.-.-), encoded by IPT1.
- mannosylinositol phosphorylceramide A (C26) [Golgi] + 1-phosphatidyl-1D-myo-inositol (1-18:0, 2-18:1) [Golgi membrane] => inositol phosphomannosylinositol phosphoceramide A (C26) [Golgi] + diglyceride (1-18:0, 2-18:1) [Golgi membrane]. inositolphosphotransferase (PI (1-18:0, 2-18:1) MIPC-A (C26)) (EC 2.-.-.-), encoded by IPT1.
- mannosylinositol phosphorylceramide A (C26) [Golgi] + 1-phosphatidyl-1D-myo-inositol (1-18:1, 2-18:1) [Golgi membrane] => inositol phosphomannosylinositol phosphoceramide A (C26) [Golgi] + diglyceride (1-18:1, 2-18:1) [Golgi membrane]. inositolphosphotransferase (PI (1-18:1, 2-18:1) MIPC-A (C26)) (EC 2.-.-.-), encoded by IPT1.
- mannosylinositol phosphorylceramide A (C26) [Golgi] => 1.08446 mannosylinositol phosphorylceramide backbone [Golgi] + 0.284483 C18:0 chain [cytoplasm] + 0.396698 C26:0 chain [cytoplasm]. mannosylinositol phosphorylceramide A (C26) [Golgi] SLIME rxn, no gene assigned. NOTES: pseudo-reaction part of the SLIMEr formalism (PR #112); units in mg/gDWh
- mannosylinositol phosphorylceramide A (C26) [Golgi] <=> mannosylinositol phosphorylceramide A (C26) [endoplasmic reticulum]. MIPC transport, no gene assigned.
- GDP-alpha-D-mannose + inositol-P-ceramide B' (C24) => GDP + mannosylinositol phosphorylceramide B' (C24) in the Golgi. MIPC synthase (EC 2.-.-.-, 2.4.-.-), encoded by (CSG2 and CSH1) or (CSG2 and SUR1).
- mannosylinositol phosphorylceramide B' (C24) [Golgi] + 1-phosphatidyl-1D-myo-inositol (1-16:0, 2-16:1) [Golgi membrane] => inositol phosphomannosylinositol phosphoceramide B' (C24) [Golgi] + diglyceride (1-16:0, 2-16:1) [Golgi membrane]. inositolphosphotransferase (PI (1-16:0, 2-16:1) MIPC-B' (C24)) (EC 2.-.-.-), encoded by IPT1.
- inositol phosphomannosylinositol phosphoceramide B' (C24) [Golgi] => 1.31453 inositol phosphomannosylinositol phosphoceramide backbone [Golgi] + 0.284483 C18:0 chain [cytoplasm] + 0.368644 C24:0 chain [cytoplasm]. inositol phosphomannosylinositol phosphoceramide B' (C24) [Golgi] SLIME rxn, no gene assigned. NOTES: pseudo-reaction part of the SLIMEr formalism (PR #112); units in mg/gDWh
- inositol phosphomannosylinositol phosphoceramide B' (C24) [Golgi] <=> inositol phosphomannosylinositol phosphoceramide B' (C24) [endoplasmic reticulum]. M(IP)2C transport, no gene assigned.
- mannosylinositol phosphorylceramide B' (C24) [Golgi] + 1-phosphatidyl-1D-myo-inositol (1-16:1, 2-16:1) [Golgi membrane] => inositol phosphomannosylinositol phosphoceramide B' (C24) [Golgi] + diglyceride (1-16:1, 2-16:1) [Golgi membrane]. inositolphosphotransferase (PI (1-16:1, 2-16:1) MIPC-B' (C24)) (EC 2.-.-.-), encoded by IPT1.
- mannosylinositol phosphorylceramide B' (C24) [Golgi] + 1-phosphatidyl-1D-myo-inositol (1-18:0, 2-16:1) [Golgi membrane] => inositol phosphomannosylinositol phosphoceramide B' (C24) [Golgi] + diglyceride (1-18:0, 2-16:1) [Golgi membrane]. inositolphosphotransferase (PI (1-18:0, 2-16:1) MIPC-B' (C24)) (EC 2.-.-.-), encoded by IPT1.
- mannosylinositol phosphorylceramide B' (C24) [Golgi] + 1-phosphatidyl-1D-myo-inositol (1-18:1, 2-16:1) [Golgi membrane] => inositol phosphomannosylinositol phosphoceramide B' (C24) [Golgi] + diglyceride (1-18:1, 2-16:1) [Golgi membrane]. inositolphosphotransferase (PI (1-18:1, 2-16:1) MIPC-B' (C24)) (EC 2.-.-.-), encoded by IPT1.
- mannosylinositol phosphorylceramide B' (C24) [Golgi] + 1-phosphatidyl-1D-myo-inositol (1-16:0, 2-18:1) [Golgi membrane] => inositol phosphomannosylinositol phosphoceramide B' (C24) [Golgi] + diglyceride (1-16:0, 2-18:1) [Golgi membrane]. inositolphosphotransferase (PI (1-16:0, 2-18:1) MIPC-B' (C24)) (EC 2.-.-.-), encoded by IPT1.
- mannosylinositol phosphorylceramide B' (C24) [Golgi] + 1-phosphatidyl-1D-myo-inositol (1-16:1, 2-18:1) [Golgi membrane] => inositol phosphomannosylinositol phosphoceramide B' (C24) [Golgi] + diglyceride (1-16:1, 2-18:1) [Golgi membrane]. inositolphosphotransferase (PI (1-16:1, 2-18:1) MIPC-B' (C24)) (EC 2.-.-.-), encoded by IPT1.
- mannosylinositol phosphorylceramide B' (C24) [Golgi] + 1-phosphatidyl-1D-myo-inositol (1-18:0, 2-18:1) [Golgi membrane] => inositol phosphomannosylinositol phosphoceramide B' (C24) [Golgi] + diglyceride (1-18:0, 2-18:1) [Golgi membrane]. inositolphosphotransferase (PI (1-18:0, 2-18:1) MIPC-B' (C24)) (EC 2.-.-.-), encoded by IPT1.
- mannosylinositol phosphorylceramide B' (C24) [Golgi] + 1-phosphatidyl-1D-myo-inositol (1-18:1, 2-18:1) [Golgi membrane] => inositol phosphomannosylinositol phosphoceramide B' (C24) [Golgi] + diglyceride (1-18:1, 2-18:1) [Golgi membrane]. inositolphosphotransferase (PI (1-18:1, 2-18:1) MIPC-B' (C24)) (EC 2.-.-.-), encoded by IPT1.
- mannosylinositol phosphorylceramide B' (C24) [Golgi] => 1.07241 mannosylinositol phosphorylceramide backbone [Golgi] + 0.284483 C18:0 chain [cytoplasm] + 0.368644 C24:0 chain [cytoplasm]. mannosylinositol phosphorylceramide B' (C24) [Golgi] SLIME rxn, no gene assigned. NOTES: pseudo-reaction part of the SLIMEr formalism (PR #112); units in mg/gDWh
- mannosylinositol phosphorylceramide B' (C24) [Golgi] <=> mannosylinositol phosphorylceramide B' (C24) [endoplasmic reticulum]. MIPC transport, no gene assigned.
- GDP-alpha-D-mannose + inositol-P-ceramide B' (C26) => GDP + mannosylinositol phosphorylceramide B' (C26) in the Golgi. MIPC synthase (EC 2.-.-.-, 2.4.-.-), encoded by (CSG2 and CSH1) or (CSG2 and SUR1).
- mannosylinositol phosphorylceramide B' (C26) [Golgi] + 1-phosphatidyl-1D-myo-inositol (1-16:0, 2-16:1) [Golgi membrane] => inositol phosphomannosylinositol phosphoceramide B' (C26) [Golgi] + diglyceride (1-16:0, 2-16:1) [Golgi membrane]. inositolphosphotransferase (PI (1-16:0, 2-16:1) MIPC-B' (C26)) (EC 2.-.-.-), encoded by IPT1.
- inositol phosphomannosylinositol phosphoceramide B' (C26) [Golgi] => 1.34258 inositol phosphomannosylinositol phosphoceramide backbone [Golgi] + 0.284483 C18:0 chain [cytoplasm] + 0.396698 C26:0 chain [cytoplasm]. inositol phosphomannosylinositol phosphoceramide B' (C26) [Golgi] SLIME rxn, no gene assigned. NOTES: pseudo-reaction part of the SLIMEr formalism (PR #112); units in mg/gDWh
- inositol phosphomannosylinositol phosphoceramide B' (C26) [Golgi] <=> inositol phosphomannosylinositol phosphoceramide B' (C26) [endoplasmic reticulum]. M(IP)2C transport, no gene assigned.
- mannosylinositol phosphorylceramide B' (C26) [Golgi] + 1-phosphatidyl-1D-myo-inositol (1-16:1, 2-16:1) [Golgi membrane] => inositol phosphomannosylinositol phosphoceramide B' (C26) [Golgi] + diglyceride (1-16:1, 2-16:1) [Golgi membrane]. inositolphosphotransferase (PI (1-16:1, 2-16:1) MIPC-B' (C26)) (EC 2.-.-.-), encoded by IPT1.
- mannosylinositol phosphorylceramide B' (C26) [Golgi] + 1-phosphatidyl-1D-myo-inositol (1-18:0, 2-16:1) [Golgi membrane] => inositol phosphomannosylinositol phosphoceramide B' (C26) [Golgi] + diglyceride (1-18:0, 2-16:1) [Golgi membrane]. inositolphosphotransferase (PI (1-18:0, 2-16:1) MIPC-B' (C26)) (EC 2.-.-.-), encoded by IPT1.
- mannosylinositol phosphorylceramide B' (C26) [Golgi] + 1-phosphatidyl-1D-myo-inositol (1-18:1, 2-16:1) [Golgi membrane] => inositol phosphomannosylinositol phosphoceramide B' (C26) [Golgi] + diglyceride (1-18:1, 2-16:1) [Golgi membrane]. inositolphosphotransferase (PI (1-18:1, 2-16:1) MIPC-B' (C26)) (EC 2.-.-.-), encoded by IPT1.
- mannosylinositol phosphorylceramide B' (C26) [Golgi] + 1-phosphatidyl-1D-myo-inositol (1-16:0, 2-18:1) [Golgi membrane] => inositol phosphomannosylinositol phosphoceramide B' (C26) [Golgi] + diglyceride (1-16:0, 2-18:1) [Golgi membrane]. inositolphosphotransferase (PI (1-16:0, 2-18:1) MIPC-B' (C26)) (EC 2.-.-.-), encoded by IPT1.
- mannosylinositol phosphorylceramide B' (C26) [Golgi] + 1-phosphatidyl-1D-myo-inositol (1-16:1, 2-18:1) [Golgi membrane] => inositol phosphomannosylinositol phosphoceramide B' (C26) [Golgi] + diglyceride (1-16:1, 2-18:1) [Golgi membrane]. inositolphosphotransferase (PI (1-16:1, 2-18:1) MIPC-B' (C26)) (EC 2.-.-.-), encoded by IPT1.
- mannosylinositol phosphorylceramide B' (C26) [Golgi] + 1-phosphatidyl-1D-myo-inositol (1-18:0, 2-18:1) [Golgi membrane] => inositol phosphomannosylinositol phosphoceramide B' (C26) [Golgi] + diglyceride (1-18:0, 2-18:1) [Golgi membrane]. inositolphosphotransferase (PI (1-18:0, 2-18:1) MIPC-B' (C26)) (EC 2.-.-.-), encoded by IPT1.
- mannosylinositol phosphorylceramide B' (C26) [Golgi] + 1-phosphatidyl-1D-myo-inositol (1-18:1, 2-18:1) [Golgi membrane] => inositol phosphomannosylinositol phosphoceramide B' (C26) [Golgi] + diglyceride (1-18:1, 2-18:1) [Golgi membrane]. inositolphosphotransferase (PI (1-18:1, 2-18:1) MIPC-B' (C26)) (EC 2.-.-.-), encoded by IPT1.
- mannosylinositol phosphorylceramide B' (C26) [Golgi] => 1.10046 mannosylinositol phosphorylceramide backbone [Golgi] + 0.284483 C18:0 chain [cytoplasm] + 0.396698 C26:0 chain [cytoplasm]. mannosylinositol phosphorylceramide B' (C26) [Golgi] SLIME rxn, no gene assigned. NOTES: pseudo-reaction part of the SLIMEr formalism (PR #112); units in mg/gDWh
- mannosylinositol phosphorylceramide B' (C26) [Golgi] <=> mannosylinositol phosphorylceramide B' (C26) [endoplasmic reticulum]. MIPC transport, no gene assigned.
- GDP-alpha-D-mannose + inositol-P-ceramide B (C24) => GDP + mannosylinositol phosphorylceramide B (C24) in the Golgi. MIPC synthase (EC 2.-.-.-, 2.4.-.-), encoded by (CSG2 and CSH1) or (CSG2 and SUR1).
- mannosylinositol phosphorylceramide B (C24) [Golgi] + 1-phosphatidyl-1D-myo-inositol (1-16:0, 2-16:1) [Golgi membrane] => inositol phosphomannosylinositol phosphoceramide B (C24) [Golgi] + diglyceride (1-16:0, 2-16:1) [Golgi membrane]. inositolphosphotransferase (PI (1-16:0, 2-16:1) MIPC-B (C24)) (EC 2.-.-.-), encoded by IPT1.
- inositol phosphomannosylinositol phosphoceramide B (C24) [Golgi] => 1.31453 inositol phosphomannosylinositol phosphoceramide backbone [Golgi] + 0.284483 C18:0 chain [cytoplasm] + 0.368644 C24:0 chain [cytoplasm]. inositol phosphomannosylinositol phosphoceramide B (C24) [Golgi] SLIME rxn, no gene assigned. NOTES: pseudo-reaction part of the SLIMEr formalism (PR #112); units in mg/gDWh
- inositol phosphomannosylinositol phosphoceramide B (C24) [Golgi] <=> inositol phosphomannosylinositol phosphoceramide B (C24) [endoplasmic reticulum]. M(IP)2C transport, no gene assigned.
- mannosylinositol phosphorylceramide B (C24) [Golgi] + 1-phosphatidyl-1D-myo-inositol (1-16:1, 2-16:1) [Golgi membrane] => inositol phosphomannosylinositol phosphoceramide B (C24) [Golgi] + diglyceride (1-16:1, 2-16:1) [Golgi membrane]. inositolphosphotransferase (PI (1-16:1, 2-16:1) MIPC-B (C24)) (EC 2.-.-.-), encoded by IPT1.
- mannosylinositol phosphorylceramide B (C24) [Golgi] + 1-phosphatidyl-1D-myo-inositol (1-18:0, 2-16:1) [Golgi membrane] => inositol phosphomannosylinositol phosphoceramide B (C24) [Golgi] + diglyceride (1-18:0, 2-16:1) [Golgi membrane]. inositolphosphotransferase (PI (1-18:0, 2-16:1) MIPC-B (C24)) (EC 2.-.-.-), encoded by IPT1.
- mannosylinositol phosphorylceramide B (C24) [Golgi] + 1-phosphatidyl-1D-myo-inositol (1-18:1, 2-16:1) [Golgi membrane] => inositol phosphomannosylinositol phosphoceramide B (C24) [Golgi] + diglyceride (1-18:1, 2-16:1) [Golgi membrane]. inositolphosphotransferase (PI (1-18:1, 2-16:1) MIPC-B (C24)) (EC 2.-.-.-), encoded by IPT1.
- mannosylinositol phosphorylceramide B (C24) [Golgi] + 1-phosphatidyl-1D-myo-inositol (1-16:0, 2-18:1) [Golgi membrane] => inositol phosphomannosylinositol phosphoceramide B (C24) [Golgi] + diglyceride (1-16:0, 2-18:1) [Golgi membrane]. inositolphosphotransferase (PI (1-16:0, 2-18:1) MIPC-B (C24)) (EC 2.-.-.-), encoded by IPT1.
- mannosylinositol phosphorylceramide B (C24) [Golgi] + 1-phosphatidyl-1D-myo-inositol (1-16:1, 2-18:1) [Golgi membrane] => inositol phosphomannosylinositol phosphoceramide B (C24) [Golgi] + diglyceride (1-16:1, 2-18:1) [Golgi membrane]. inositolphosphotransferase (PI (1-16:1, 2-18:1) MIPC-B (C24)) (EC 2.-.-.-), encoded by IPT1.
- mannosylinositol phosphorylceramide B (C24) [Golgi] + 1-phosphatidyl-1D-myo-inositol (1-18:0, 2-18:1) [Golgi membrane] => inositol phosphomannosylinositol phosphoceramide B (C24) [Golgi] + diglyceride (1-18:0, 2-18:1) [Golgi membrane]. inositolphosphotransferase (PI (1-18:0, 2-18:1) MIPC-B (C24)) (EC 2.-.-.-), encoded by IPT1.
- mannosylinositol phosphorylceramide B (C24) [Golgi] + 1-phosphatidyl-1D-myo-inositol (1-18:1, 2-18:1) [Golgi membrane] => inositol phosphomannosylinositol phosphoceramide B (C24) [Golgi] + diglyceride (1-18:1, 2-18:1) [Golgi membrane]. inositolphosphotransferase (PI (1-18:1, 2-18:1) MIPC-B (C24)) (EC 2.-.-.-), encoded by IPT1.
- mannosylinositol phosphorylceramide B (C24) [Golgi] => 1.07241 mannosylinositol phosphorylceramide backbone [Golgi] + 0.284483 C18:0 chain [cytoplasm] + 0.368644 C24:0 chain [cytoplasm]. mannosylinositol phosphorylceramide B (C24) [Golgi] SLIME rxn, no gene assigned. NOTES: pseudo-reaction part of the SLIMEr formalism (PR #112); units in mg/gDWh
- mannosylinositol phosphorylceramide B (C24) [Golgi] <=> mannosylinositol phosphorylceramide B (C24) [endoplasmic reticulum]. MIPC transport, no gene assigned.
- GDP-alpha-D-mannose + inositol-P-ceramide B (C26) => GDP + mannosylinositol phosphorylceramide B (C26) in the Golgi. MIPC synthase (EC 2.-.-.-, 2.4.-.-), encoded by (CSG2 and CSH1) or (CSG2 and SUR1).
- mannosylinositol phosphorylceramide B (C26) [Golgi] + 1-phosphatidyl-1D-myo-inositol (1-16:0, 2-16:1) [Golgi membrane] => inositol phosphomannosylinositol phosphoceramide B (C26) [Golgi] + diglyceride (1-16:0, 2-16:1) [Golgi membrane]. inositolphosphotransferase (PI (1-16:0, 2-16:1) MIPC-B (C26)) (EC 2.-.-.-), encoded by IPT1.
- inositol phosphomannosylinositol phosphoceramide B (C26) [Golgi] => 1.34258 inositol phosphomannosylinositol phosphoceramide backbone [Golgi] + 0.284483 C18:0 chain [cytoplasm] + 0.396698 C26:0 chain [cytoplasm]. inositol phosphomannosylinositol phosphoceramide B (C26) [Golgi] SLIME rxn, no gene assigned. NOTES: pseudo-reaction part of the SLIMEr formalism (PR #112); units in mg/gDWh
- inositol phosphomannosylinositol phosphoceramide B (C26) [Golgi] <=> inositol phosphomannosylinositol phosphoceramide B (C26) [endoplasmic reticulum]. M(IP)2C transport, no gene assigned.
- mannosylinositol phosphorylceramide B (C26) [Golgi] + 1-phosphatidyl-1D-myo-inositol (1-16:1, 2-16:1) [Golgi membrane] => inositol phosphomannosylinositol phosphoceramide B (C26) [Golgi] + diglyceride (1-16:1, 2-16:1) [Golgi membrane]. inositolphosphotransferase (PI (1-16:1, 2-16:1) MIPC-B (C26)) (EC 2.-.-.-), encoded by IPT1.
- mannosylinositol phosphorylceramide B (C26) [Golgi] + 1-phosphatidyl-1D-myo-inositol (1-18:0, 2-16:1) [Golgi membrane] => inositol phosphomannosylinositol phosphoceramide B (C26) [Golgi] + diglyceride (1-18:0, 2-16:1) [Golgi membrane]. inositolphosphotransferase (PI (1-18:0, 2-16:1) MIPC-B (C26)) (EC 2.-.-.-), encoded by IPT1.
- mannosylinositol phosphorylceramide B (C26) [Golgi] + 1-phosphatidyl-1D-myo-inositol (1-18:1, 2-16:1) [Golgi membrane] => inositol phosphomannosylinositol phosphoceramide B (C26) [Golgi] + diglyceride (1-18:1, 2-16:1) [Golgi membrane]. inositolphosphotransferase (PI (1-18:1, 2-16:1) MIPC-B (C26)) (EC 2.-.-.-), encoded by IPT1.
- mannosylinositol phosphorylceramide B (C26) [Golgi] + 1-phosphatidyl-1D-myo-inositol (1-16:0, 2-18:1) [Golgi membrane] => inositol phosphomannosylinositol phosphoceramide B (C26) [Golgi] + diglyceride (1-16:0, 2-18:1) [Golgi membrane]. inositolphosphotransferase (PI (1-16:0, 2-18:1) MIPC-B (C26)) (EC 2.-.-.-), encoded by IPT1.
- mannosylinositol phosphorylceramide B (C26) [Golgi] + 1-phosphatidyl-1D-myo-inositol (1-16:1, 2-18:1) [Golgi membrane] => inositol phosphomannosylinositol phosphoceramide B (C26) [Golgi] + diglyceride (1-16:1, 2-18:1) [Golgi membrane]. inositolphosphotransferase (PI (1-16:1, 2-18:1) MIPC-B (C26)) (EC 2.-.-.-), encoded by IPT1.
- mannosylinositol phosphorylceramide B (C26) [Golgi] + 1-phosphatidyl-1D-myo-inositol (1-18:0, 2-18:1) [Golgi membrane] => inositol phosphomannosylinositol phosphoceramide B (C26) [Golgi] + diglyceride (1-18:0, 2-18:1) [Golgi membrane]. inositolphosphotransferase (PI (1-18:0, 2-18:1) MIPC-B (C26)) (EC 2.-.-.-), encoded by IPT1.
- mannosylinositol phosphorylceramide B (C26) [Golgi] + 1-phosphatidyl-1D-myo-inositol (1-18:1, 2-18:1) [Golgi membrane] => inositol phosphomannosylinositol phosphoceramide B (C26) [Golgi] + diglyceride (1-18:1, 2-18:1) [Golgi membrane]. inositolphosphotransferase (PI (1-18:1, 2-18:1) MIPC-B (C26)) (EC 2.-.-.-), encoded by IPT1.
- mannosylinositol phosphorylceramide B (C26) [Golgi] => 1.10046 mannosylinositol phosphorylceramide backbone [Golgi] + 0.284483 C18:0 chain [cytoplasm] + 0.396698 C26:0 chain [cytoplasm]. mannosylinositol phosphorylceramide B (C26) [Golgi] SLIME rxn, no gene assigned. NOTES: pseudo-reaction part of the SLIMEr formalism (PR #112); units in mg/gDWh
- mannosylinositol phosphorylceramide B (C26) [Golgi] <=> mannosylinositol phosphorylceramide B (C26) [endoplasmic reticulum]. MIPC transport, no gene assigned.
- GDP-alpha-D-mannose + inositol-P-ceramide C (C24) => GDP + mannosylinositol phosphorylceramide C (C24) in the Golgi. MIPC synthase (EC 2.-.-.-, 2.4.-.-), encoded by (CSG2 and CSH1) or (CSG2 and SUR1).
- mannosylinositol phosphorylceramide C (C24) [Golgi] + 1-phosphatidyl-1D-myo-inositol (1-16:0, 2-16:1) [Golgi membrane] => inositol phosphomannosylinositol phosphoceramide C (C24) [Golgi] + diglyceride (1-16:0, 2-16:1) [Golgi membrane]. inositolphosphotransferase (PI (1-16:0, 2-16:1) MIPC-C (C24)) (EC 2.-.-.-), encoded by IPT1.
- inositol phosphomannosylinositol phosphoceramide C (C24) [Golgi] => 1.33053 inositol phosphomannosylinositol phosphoceramide backbone [Golgi] + 0.284483 C18:0 chain [cytoplasm] + 0.368644 C24:0 chain [cytoplasm]. inositol phosphomannosylinositol phosphoceramide C (C24) [Golgi] SLIME rxn, no gene assigned. NOTES: pseudo-reaction part of the SLIMEr formalism (PR #112); units in mg/gDWh
- inositol phosphomannosylinositol phosphoceramide C (C24) [Golgi] <=> inositol phosphomannosylinositol phosphoceramide C (C24) [endoplasmic reticulum]. M(IP)2C transport, no gene assigned.
- mannosylinositol phosphorylceramide C (C24) [Golgi] + 1-phosphatidyl-1D-myo-inositol (1-16:1, 2-16:1) [Golgi membrane] => inositol phosphomannosylinositol phosphoceramide C (C24) [Golgi] + diglyceride (1-16:1, 2-16:1) [Golgi membrane]. inositolphosphotransferase (PI (1-16:1, 2-16:1) MIPC-C (C24)) (EC 2.-.-.-), encoded by IPT1.
- mannosylinositol phosphorylceramide C (C24) [Golgi] + 1-phosphatidyl-1D-myo-inositol (1-18:0, 2-16:1) [Golgi membrane] => inositol phosphomannosylinositol phosphoceramide C (C24) [Golgi] + diglyceride (1-18:0, 2-16:1) [Golgi membrane]. inositolphosphotransferase (PI (1-18:0, 2-16:1) MIPC-C (C24)) (EC 2.-.-.-), encoded by IPT1.
- mannosylinositol phosphorylceramide C (C24) [Golgi] + 1-phosphatidyl-1D-myo-inositol (1-18:1, 2-16:1) [Golgi membrane] => inositol phosphomannosylinositol phosphoceramide C (C24) [Golgi] + diglyceride (1-18:1, 2-16:1) [Golgi membrane]. inositolphosphotransferase (PI (1-18:1, 2-16:1) MIPC-C (C24)) (EC 2.-.-.-), encoded by IPT1.
- mannosylinositol phosphorylceramide C (C24) [Golgi] + 1-phosphatidyl-1D-myo-inositol (1-16:0, 2-18:1) [Golgi membrane] => inositol phosphomannosylinositol phosphoceramide C (C24) [Golgi] + diglyceride (1-16:0, 2-18:1) [Golgi membrane]. inositolphosphotransferase (PI (1-16:0, 2-18:1) MIPC-C (C24)) (EC 2.-.-.-), encoded by IPT1.
- mannosylinositol phosphorylceramide C (C24) [Golgi] + 1-phosphatidyl-1D-myo-inositol (1-16:1, 2-18:1) [Golgi membrane] => inositol phosphomannosylinositol phosphoceramide C (C24) [Golgi] + diglyceride (1-16:1, 2-18:1) [Golgi membrane]. inositolphosphotransferase (PI (1-16:1, 2-18:1) MIPC-C (C24)) (EC 2.-.-.-), encoded by IPT1.
- mannosylinositol phosphorylceramide C (C24) [Golgi] + 1-phosphatidyl-1D-myo-inositol (1-18:0, 2-18:1) [Golgi membrane] => inositol phosphomannosylinositol phosphoceramide C (C24) [Golgi] + diglyceride (1-18:0, 2-18:1) [Golgi membrane]. inositolphosphotransferase (PI (1-18:0, 2-18:1) MIPC-C (C24)) (EC 2.-.-.-), encoded by IPT1.
- mannosylinositol phosphorylceramide C (C24) [Golgi] + 1-phosphatidyl-1D-myo-inositol (1-18:1, 2-18:1) [Golgi membrane] => inositol phosphomannosylinositol phosphoceramide C (C24) [Golgi] + diglyceride (1-18:1, 2-18:1) [Golgi membrane]. inositolphosphotransferase (PI (1-18:1, 2-18:1) MIPC-C (C24)) (EC 2.-.-.-), encoded by IPT1.
- mannosylinositol phosphorylceramide C (C24) [Golgi] => 1.08841 mannosylinositol phosphorylceramide backbone [Golgi] + 0.284483 C18:0 chain [cytoplasm] + 0.368644 C24:0 chain [cytoplasm]. mannosylinositol phosphorylceramide C (C24) [Golgi] SLIME rxn, no gene assigned. NOTES: pseudo-reaction part of the SLIMEr formalism (PR #112); units in mg/gDWh
- mannosylinositol phosphorylceramide C (C24) [Golgi] <=> mannosylinositol phosphorylceramide C (C24) [endoplasmic reticulum]. MIPC transport, no gene assigned.
- GDP-alpha-D-mannose + inositol-P-ceramide C (C26) => GDP + mannosylinositol phosphorylceramide C (C26) in the Golgi. MIPC synthase (EC 2.-.-.-, 2.4.-.-), encoded by (CSG2 and CSH1) or (CSG2 and SUR1).
- mannosylinositol phosphorylceramide C (C26) [Golgi] + 1-phosphatidyl-1D-myo-inositol (1-16:0, 2-16:1) [Golgi membrane] => inositol phosphomannosylinositol phosphoceramide C (C26) [Golgi] + diglyceride (1-16:0, 2-16:1) [Golgi membrane]. inositolphosphotransferase (PI (1-16:0, 2-16:1) MIPC-C (C26)) (EC 2.-.-.-), encoded by IPT1.
- inositol phosphomannosylinositol phosphoceramide C (C26) [Golgi] => 1.35858 inositol phosphomannosylinositol phosphoceramide backbone [Golgi] + 0.284483 C18:0 chain [cytoplasm] + 0.396698 C26:0 chain [cytoplasm]. inositol phosphomannosylinositol phosphoceramide C (C26) [Golgi] SLIME rxn, no gene assigned. NOTES: pseudo-reaction part of the SLIMEr formalism (PR #112); units in mg/gDWh
- inositol phosphomannosylinositol phosphoceramide C (C26) [Golgi] <=> inositol phosphomannosylinositol phosphoceramide C (C26) [endoplasmic reticulum]. M(IP)2C transport, no gene assigned.
- mannosylinositol phosphorylceramide C (C26) [Golgi] + 1-phosphatidyl-1D-myo-inositol (1-16:1, 2-16:1) [Golgi membrane] => inositol phosphomannosylinositol phosphoceramide C (C26) [Golgi] + diglyceride (1-16:1, 2-16:1) [Golgi membrane]. inositolphosphotransferase (PI (1-16:1, 2-16:1) MIPC-C (C26)) (EC 2.-.-.-), encoded by IPT1.
- mannosylinositol phosphorylceramide C (C26) [Golgi] + 1-phosphatidyl-1D-myo-inositol (1-18:0, 2-16:1) [Golgi membrane] => inositol phosphomannosylinositol phosphoceramide C (C26) [Golgi] + diglyceride (1-18:0, 2-16:1) [Golgi membrane]. inositolphosphotransferase (PI (1-18:0, 2-16:1) MIPC-C (C26)) (EC 2.-.-.-), encoded by IPT1.
- mannosylinositol phosphorylceramide C (C26) [Golgi] + 1-phosphatidyl-1D-myo-inositol (1-18:1, 2-16:1) [Golgi membrane] => inositol phosphomannosylinositol phosphoceramide C (C26) [Golgi] + diglyceride (1-18:1, 2-16:1) [Golgi membrane]. inositolphosphotransferase (PI (1-18:1, 2-16:1) MIPC-C (C26)) (EC 2.-.-.-), encoded by IPT1.
- mannosylinositol phosphorylceramide C (C26) [Golgi] + 1-phosphatidyl-1D-myo-inositol (1-16:0, 2-18:1) [Golgi membrane] => inositol phosphomannosylinositol phosphoceramide C (C26) [Golgi] + diglyceride (1-16:0, 2-18:1) [Golgi membrane]. inositolphosphotransferase (PI (1-16:0, 2-18:1) MIPC-C (C26)) (EC 2.-.-.-), encoded by IPT1.
- mannosylinositol phosphorylceramide C (C26) [Golgi] + 1-phosphatidyl-1D-myo-inositol (1-16:1, 2-18:1) [Golgi membrane] => inositol phosphomannosylinositol phosphoceramide C (C26) [Golgi] + diglyceride (1-16:1, 2-18:1) [Golgi membrane]. inositolphosphotransferase (PI (1-16:1, 2-18:1) MIPC-C (C26)) (EC 2.-.-.-), encoded by IPT1.
- mannosylinositol phosphorylceramide C (C26) [Golgi] + 1-phosphatidyl-1D-myo-inositol (1-18:0, 2-18:1) [Golgi membrane] => inositol phosphomannosylinositol phosphoceramide C (C26) [Golgi] + diglyceride (1-18:0, 2-18:1) [Golgi membrane]. inositolphosphotransferase (PI (1-18:0, 2-18:1) MIPC-C (C26)) (EC 2.-.-.-), encoded by IPT1.
- mannosylinositol phosphorylceramide C (C26) [Golgi] + 1-phosphatidyl-1D-myo-inositol (1-18:1, 2-18:1) [Golgi membrane] => inositol phosphomannosylinositol phosphoceramide C (C26) [Golgi] + diglyceride (1-18:1, 2-18:1) [Golgi membrane]. inositolphosphotransferase (PI (1-18:1, 2-18:1) MIPC-C (C26)) (EC 2.-.-.-), encoded by IPT1.
- mannosylinositol phosphorylceramide C (C26) [Golgi] => 1.11646 mannosylinositol phosphorylceramide backbone [Golgi] + 0.284483 C18:0 chain [cytoplasm] + 0.396698 C26:0 chain [cytoplasm]. mannosylinositol phosphorylceramide C (C26) [Golgi] SLIME rxn, no gene assigned. NOTES: pseudo-reaction part of the SLIMEr formalism (PR #112); units in mg/gDWh
- mannosylinositol phosphorylceramide C (C26) [Golgi] <=> mannosylinositol phosphorylceramide C (C26) [endoplasmic reticulum]. MIPC transport, no gene assigned.
- GDP-alpha-D-mannose + inositol-P-ceramide D (C24) => GDP + mannosylinositol phosphorylceramide D (C24) in the Golgi. MIPC synthase (EC 2.-.-.-, 2.4.-.-), encoded by (CSG2 and CSH1) or (CSG2 and SUR1).
- mannosylinositol phosphorylceramide D (C24) [Golgi] + 1-phosphatidyl-1D-myo-inositol (1-16:0, 2-16:1) [Golgi membrane] => inositol phosphomannosylinositol phosphoceramide D (C24) [Golgi] + diglyceride (1-16:0, 2-16:1) [Golgi membrane]. inositolphosphotransferase (PI (1-16:0, 2-16:1) MIPC-D (C24)) (EC 2.-.-.-), encoded by IPT1.
- inositol phosphomannosylinositol phosphoceramide D (C24) [Golgi] => 1.34653 inositol phosphomannosylinositol phosphoceramide backbone [Golgi] + 0.284483 C18:0 chain [cytoplasm] + 0.368644 C24:0 chain [cytoplasm]. inositol phosphomannosylinositol phosphoceramide D (C24) [Golgi] SLIME rxn, no gene assigned. NOTES: pseudo-reaction part of the SLIMEr formalism (PR #112); units in mg/gDWh
- inositol phosphomannosylinositol phosphoceramide D (C24) [Golgi] <=> inositol phosphomannosylinositol phosphoceramide D (C24) [endoplasmic reticulum]. M(IP)2C transport, no gene assigned.
- mannosylinositol phosphorylceramide D (C24) [Golgi] + 1-phosphatidyl-1D-myo-inositol (1-16:1, 2-16:1) [Golgi membrane] => inositol phosphomannosylinositol phosphoceramide D (C24) [Golgi] + diglyceride (1-16:1, 2-16:1) [Golgi membrane]. inositolphosphotransferase (PI (1-16:1, 2-16:1) MIPC-D (C24)) (EC 2.-.-.-), encoded by IPT1.
- mannosylinositol phosphorylceramide D (C24) [Golgi] + 1-phosphatidyl-1D-myo-inositol (1-18:0, 2-16:1) [Golgi membrane] => inositol phosphomannosylinositol phosphoceramide D (C24) [Golgi] + diglyceride (1-18:0, 2-16:1) [Golgi membrane]. inositolphosphotransferase (PI (1-18:0, 2-16:1) MIPC-D (C24)) (EC 2.-.-.-), encoded by IPT1.
- mannosylinositol phosphorylceramide D (C24) [Golgi] + 1-phosphatidyl-1D-myo-inositol (1-18:1, 2-16:1) [Golgi membrane] => inositol phosphomannosylinositol phosphoceramide D (C24) [Golgi] + diglyceride (1-18:1, 2-16:1) [Golgi membrane]. inositolphosphotransferase (PI (1-18:1, 2-16:1) MIPC-D (C24)) (EC 2.-.-.-), encoded by IPT1.
- mannosylinositol phosphorylceramide D (C24) [Golgi] + 1-phosphatidyl-1D-myo-inositol (1-16:0, 2-18:1) [Golgi membrane] => inositol phosphomannosylinositol phosphoceramide D (C24) [Golgi] + diglyceride (1-16:0, 2-18:1) [Golgi membrane]. inositolphosphotransferase (PI (1-16:0, 2-18:1) MIPC-D (C24)) (EC 2.-.-.-), encoded by IPT1.
- mannosylinositol phosphorylceramide D (C24) [Golgi] + 1-phosphatidyl-1D-myo-inositol (1-16:1, 2-18:1) [Golgi membrane] => inositol phosphomannosylinositol phosphoceramide D (C24) [Golgi] + diglyceride (1-16:1, 2-18:1) [Golgi membrane]. inositolphosphotransferase (PI (1-16:1, 2-18:1) MIPC-D (C24)) (EC 2.-.-.-), encoded by IPT1.
- mannosylinositol phosphorylceramide D (C24) [Golgi] + 1-phosphatidyl-1D-myo-inositol (1-18:0, 2-18:1) [Golgi membrane] => inositol phosphomannosylinositol phosphoceramide D (C24) [Golgi] + diglyceride (1-18:0, 2-18:1) [Golgi membrane]. inositolphosphotransferase (PI (1-18:0, 2-18:1) MIPC-D (C24)) (EC 2.-.-.-), encoded by IPT1.
- mannosylinositol phosphorylceramide D (C24) [Golgi] + 1-phosphatidyl-1D-myo-inositol (1-18:1, 2-18:1) [Golgi membrane] => inositol phosphomannosylinositol phosphoceramide D (C24) [Golgi] + diglyceride (1-18:1, 2-18:1) [Golgi membrane]. inositolphosphotransferase (PI (1-18:1, 2-18:1) MIPC-D (C24)) (EC 2.-.-.-), encoded by IPT1.
- mannosylinositol phosphorylceramide D (C24) [Golgi] => 1.1044 mannosylinositol phosphorylceramide backbone [Golgi] + 0.284483 C18:0 chain [cytoplasm] + 0.368644 C24:0 chain [cytoplasm]. mannosylinositol phosphorylceramide D (C24) [Golgi] SLIME rxn, no gene assigned. NOTES: pseudo-reaction part of the SLIMEr formalism (PR #112); units in mg/gDWh
- mannosylinositol phosphorylceramide D (C24) [Golgi] <=> mannosylinositol phosphorylceramide D (C24) [endoplasmic reticulum]. MIPC transport, no gene assigned.
- GDP-alpha-D-mannose + inositol-P-ceramide D (C26) => GDP + mannosylinositol phosphorylceramide D (C26) in the Golgi. MIPC synthase (EC 2.-.-.-, 2.4.-.-), encoded by (CSG2 and CSH1) or (CSG2 and SUR1).
- mannosylinositol phosphorylceramide D (C26) [Golgi] + 1-phosphatidyl-1D-myo-inositol (1-16:0, 2-16:1) [Golgi membrane] => inositol phosphomannosylinositol phosphoceramide D (C26) [Golgi] + diglyceride (1-16:0, 2-16:1) [Golgi membrane]. inositolphosphotransferase (PI (1-16:0, 2-16:1) MIPC-D (C26)) (EC 2.-.-.-), encoded by IPT1.
- inositol phosphomannosylinositol phosphoceramide D (C26) [Golgi] => 1.37458 inositol phosphomannosylinositol phosphoceramide backbone [Golgi] + 0.284483 C18:0 chain [cytoplasm] + 0.396698 C26:0 chain [cytoplasm]. inositol phosphomannosylinositol phosphoceramide D (C26) [Golgi] SLIME rxn, no gene assigned. NOTES: pseudo-reaction part of the SLIMEr formalism (PR #112); units in mg/gDWh
- inositol phosphomannosylinositol phosphoceramide D (C26) [Golgi] <=> inositol phosphomannosylinositol phosphoceramide D (C26) [endoplasmic reticulum]. M(IP)2C transport, no gene assigned.
- mannosylinositol phosphorylceramide D (C26) [Golgi] + 1-phosphatidyl-1D-myo-inositol (1-16:1, 2-16:1) [Golgi membrane] => inositol phosphomannosylinositol phosphoceramide D (C26) [Golgi] + diglyceride (1-16:1, 2-16:1) [Golgi membrane]. inositolphosphotransferase (PI (1-16:1, 2-16:1) MIPC-D (C26)) (EC 2.-.-.-), encoded by IPT1.
- mannosylinositol phosphorylceramide D (C26) [Golgi] + 1-phosphatidyl-1D-myo-inositol (1-18:0, 2-16:1) [Golgi membrane] => inositol phosphomannosylinositol phosphoceramide D (C26) [Golgi] + diglyceride (1-18:0, 2-16:1) [Golgi membrane]. inositolphosphotransferase (PI (1-18:0, 2-16:1) MIPC-D (C26)) (EC 2.-.-.-), encoded by IPT1.
- mannosylinositol phosphorylceramide D (C26) [Golgi] + 1-phosphatidyl-1D-myo-inositol (1-18:1, 2-16:1) [Golgi membrane] => inositol phosphomannosylinositol phosphoceramide D (C26) [Golgi] + diglyceride (1-18:1, 2-16:1) [Golgi membrane]. inositolphosphotransferase (PI (1-18:1, 2-16:1) MIPC-D (C26)) (EC 2.-.-.-), encoded by IPT1.
- mannosylinositol phosphorylceramide D (C26) [Golgi] + 1-phosphatidyl-1D-myo-inositol (1-16:0, 2-18:1) [Golgi membrane] => inositol phosphomannosylinositol phosphoceramide D (C26) [Golgi] + diglyceride (1-16:0, 2-18:1) [Golgi membrane]. inositolphosphotransferase (PI (1-16:0, 2-18:1) MIPC-D (C26)) (EC 2.-.-.-), encoded by IPT1.
- mannosylinositol phosphorylceramide D (C26) [Golgi] + 1-phosphatidyl-1D-myo-inositol (1-16:1, 2-18:1) [Golgi membrane] => inositol phosphomannosylinositol phosphoceramide D (C26) [Golgi] + diglyceride (1-16:1, 2-18:1) [Golgi membrane]. inositolphosphotransferase (PI (1-16:1, 2-18:1) MIPC-D (C26)) (EC 2.-.-.-), encoded by IPT1.
- mannosylinositol phosphorylceramide D (C26) [Golgi] + 1-phosphatidyl-1D-myo-inositol (1-18:0, 2-18:1) [Golgi membrane] => inositol phosphomannosylinositol phosphoceramide D (C26) [Golgi] + diglyceride (1-18:0, 2-18:1) [Golgi membrane]. inositolphosphotransferase (PI (1-18:0, 2-18:1) MIPC-D (C26)) (EC 2.-.-.-), encoded by IPT1.
- mannosylinositol phosphorylceramide D (C26) [Golgi] + 1-phosphatidyl-1D-myo-inositol (1-18:1, 2-18:1) [Golgi membrane] => inositol phosphomannosylinositol phosphoceramide D (C26) [Golgi] + diglyceride (1-18:1, 2-18:1) [Golgi membrane]. inositolphosphotransferase (PI (1-18:1, 2-18:1) MIPC-D (C26)) (EC 2.-.-.-), encoded by IPT1.
- mannosylinositol phosphorylceramide D (C26) [Golgi] => 1.13246 mannosylinositol phosphorylceramide backbone [Golgi] + 0.284483 C18:0 chain [cytoplasm] + 0.396698 C26:0 chain [cytoplasm]. mannosylinositol phosphorylceramide D (C26) [Golgi] SLIME rxn, no gene assigned. NOTES: pseudo-reaction part of the SLIMEr formalism (PR #112); units in mg/gDWh
- mannosylinositol phosphorylceramide D (C26) [Golgi] <=> mannosylinositol phosphorylceramide D (C26) [endoplasmic reticulum]. MIPC transport, no gene assigned.
- GDP-alpha-D-mannose [cytoplasm] <=> GDP-alpha-D-mannose [Golgi]. GDP-alpha-D-mannose transport, encoded by VRG4.
- 0.0445348 AMP + 0.0432762 CMP + 0.0445348 GMP + 0.0579921 UMP => RNA in the cytoplasm. RNA pseudoreaction, no gene assigned.
- H+ [extracellular] + GMP [extracellular] <=> GMP [cytoplasm] + H+ [cytoplasm]. GMP transport via proton symport, no gene assigned. NOTES: added after the Biolog update (PR #149); seed:rxn05471;GMP_P Source
- cis-aconitate <=> trans-aconitate in the mitochondrion. spontaneous cis-aconitate(3-) to trans-aconitate, no gene assigned.
- cis-aconitate <=> trans-aconitate in the cytoplasm. spontaneous cis-aconitate(3-) to trans-aconitate, no gene assigned.
- S-adenosyl-L-methionine + trans-aconitate => (2E)-3-(methoxycarbonyl)pent-2-enedioic acid + S-adenosyl-L-homocysteine in the cytoplasm. trans-aconitate 3-methyltransferase (EC 2.1.1.145), encoded by TMT1.
- hydrogen peroxide + TRX1 => 2 H2O + TRX1 disulphide in the nucleus. thioredoxin (EC 1.11.1.15), encoded by (TRX2 and DOT5) or (DOT5 and TRX1).
- kynurenic acid => quinaldic acid in the cytoplasm. spontaneous kynurenic acid to quinaldic acid, no gene assigned.
- 2-amino-3-carboxymuconate-6-semialdehyde => H2O + quinolinate in the cytoplasm. spontaneous 2-amino-3-carboxymuconate-6-semialdehyde to quinolinate, no gene assigned.